Organism: Streptomyces clavuligerus. Proteins placed by automatic annotation (unreviewed entries).

Other members. Genes: SCLAV_4680 (B5GW51), SCLAV_1950 (B5H1N7), SCLAV_0152 (E2Q668)

Pathway: mycobactin biosynthesis (siderophore biosynthesis) in Streptomyces clavuligerus.
